Phospholipid metabolism in Lonchura striata

Class: Lipid metabolism. Proteins placed by automatic annotation (unreviewed entries).

Other members. Genes: PPAPDC1B (RLOC_00000775, A0A218UKF4), PPAPDC1A (RLOC_00014184, A0A218UQE2), LPCAT2 (RLOC_00006106, A0A218UZ32), PPAP2A (RLOC_00012609, A0A218V9Q4), LPCAT1 (RLOC_00014808, A0A218VB71)
